# Virion - Adenovirus - Sturnus vulgaris (common starling)
KEGG pathway svg03267
Organism: Sturnus vulgaris (common starling) (Eukaryotes > Animals > Birds > Passeriformes)
The steps and any description are KEGG's general ones. This genome's genes are matched to them by orthology.
Class: Genetic Information Processing > Information processing in viruses

[Genes]
CD80 (106857016): T-lymphocyte activation antigen CD80 [K05412]
CD86 (106857823): T-lymphocyte activation antigen CD86 [K05413]
CXADR (106857497): coxsackievirus and adenovirus receptor [K06788]
